# Fraxinus pennsylvanica (part 1 of 3)

Carbohydrate-active enzymes of this genome, by CAZy family (locus or protein name [GenBank protein]).
Taxonomy ID: 56036
Lineage: cellular organisms; Eukaryota; Viridiplantae; Streptophyta; Streptophytina; Embryophyta; Tracheophyta; Euphyllophyta; Spermatophyta; Magnoliopsida; Mesangiospermae; eudicotyledons; Gunneridae; Pentapetalae; asterids; lamiids; Lamiales; Oleaceae; Oleeae; Fraxinus
Glycoside Hydrolases (GH) in 627 proteins; GlycosylTransferases (GT) in 825 proteins; Polysaccharide Lyases (PL) in 44 proteins; Carbohydrate Esterases (CE) in 84 proteins; Auxiliary Activitys (AA) in 111 proteins; Carbohydrate-Binding Modules (CBM) in 157 proteins

GH1
  FPE_LOCUS8305 [CAI9760875.1]
  FPE_LOCUS8355 (fragment) [CAI9760925.1]
  FPE_LOCUS8385 (fragment) [CAI9760955.1]
  FPE_LOCUS8307 (fragment) [CAI9760877.1]
  FPE_LOCUS8610 (fragment) [CAI9761180.1]
  FPE_LOCUS8338 [CAI9760908.1]
  FPE_LOCUS8384 (fragment) [CAI9760954.1]
  FPE_LOCUS8303 (fragment) [CAI9760873.1]
  FPE_LOCUS8612 (fragment) [CAI9761182.1]
  FPE_LOCUS8383 [CAI9760953.1]
  FPE_LOCUS8304 (fragment) [CAI9760874.1]
  FPE_LOCUS9647 (fragment) [CAI9762217.1]
  FPE_LOCUS8611 (fragment) [CAI9761181.1]
  FPE_LOCUS8354 [CAI9760924.1]
  FPE_LOCUS8382 [CAI9760952.1]
  FPE_LOCUS8381 (fragment) [CAI9760951.1]
  FPE_LOCUS8374 (fragment) [CAI9760944.1]
  FPE_LOCUS8372 [CAI9760942.1]
  FPE_LOCUS9646 [CAI9762216.1]
  FPE_LOCUS8373 [CAI9760943.1]
  FPE_LOCUS8378 [CAI9760948.1]
  FPE_LOCUS8386 (fragment) [CAI9760956.1]
  FPE_LOCUS2158 [CAI9754727.1]
  FPE_LOCUS2157 [CAI9754726.1]
  FPE_LOCUS32710 (fragment) [CAI9785280.1]
  FPE_LOCUS6459 (fragment) [CAI9759029.1]
  FPE_LOCUS7987 [CAI9760557.1]
  FPE_LOCUS4351 [CAI9756921.1]
  FPE_LOCUS3588 [CAI9756158.1]
  FPE_LOCUS6464 (fragment) [CAI9759034.1]
  FPE_LOCUS4301 [CAI9756871.1]
  FPE_LOCUS6457 (fragment) [CAI9759027.1]
  FPE_LOCUS4018 [CAI9756588.1]
  FPE_LOCUS6462 (fragment) [CAI9759032.1]
  FPE_LOCUS7989 [CAI9760559.1]
  FPE_LOCUS7988 (fragment) [CAI9760558.1]
  FPE_LOCUS21139 [CAI9773709.1]
  FPE_LOCUS20311 (fragment) [CAI9772881.1]
  FPE_LOCUS20310 (fragment) [CAI9772880.1]
  FPE_LOCUS21140 [CAI9773710.1]
  FPE_LOCUS19823 [CAI9772393.1]
  FPE_LOCUS24363 [CAI9776933.1]
  FPE_LOCUS25912 [CAI9778482.1]
  FPE_LOCUS27436 (fragment) [CAI9780006.1]
  FPE_LOCUS23605 [CAI9776175.1]
  FPE_LOCUS30821 (fragment) [CAI9783391.1]
  FPE_LOCUS31331 (fragment) [CAI9783901.1]
  FPE_LOCUS31011 [CAI9783490.1]
  FPE_LOCUS28536 [CAI9781106.1]
  FPE_LOCUS31332 [CAI9783902.1]
  FPE_LOCUS30841 [CAI9783411.1]
  FPE_LOCUS31568 (fragment) [CAI9784138.1]
  FPE_LOCUS31569 (fragment) [CAI9784139.1]
  FPE_LOCUS30820 (fragment) [CAI9783390.1]
  FPE_LOCUS30843 [CAI9783413.1]
  FPE_LOCUS16859 [CAI9769431.1]
  FPE_LOCUS16860 [CAI9769430.1]
  FPE_LOCUS30824 [CAI9783394.1]
GH1+GH1
  FPE_LOCUS33036 (fragment) [CAI9785606.1]
GH2
  FPE_LOCUS11724 [CAI9764294.1]
  FPE_LOCUS17493 [CAI9770470.1]
  FPE_LOCUS17286 [CAI9769004.1]
GH3
  FPE_LOCUS11332 (fragment) [CAI9763902.1]
  FPE_LOCUS13044 [CAI9765614.1]
  FPE_LOCUS13736 (fragment) [CAI9766306.1]
  FPE_LOCUS11324 [CAI9763894.1]
  FPE_LOCUS8343 [CAI9760913.1]
  FPE_LOCUS13261 [CAI9765831.1]
  FPE_LOCUS13737 (fragment) [CAI9766307.1]
  FPE_LOCUS12533 (fragment) [CAI9765103.1]
  FPE_LOCUS35422 [CAI9787992.1]
  FPE_LOCUS34459 (fragment) [CAI9787029.1]
  FPE_LOCUS7544 [CAI9760114.1]
  FPE_LOCUS6561 [CAI9759131.1]
  FPE_LOCUS14325 [CAI9766895.1]
  FPE_LOCUS20696 (fragment) [CAI9773266.1]
  FPE_LOCUS18039 (fragment) [CAI9770609.1]
  FPE_LOCUS18789 [CAI9771359.1]
  FPE_LOCUS25727 (fragment) [CAI9778297.1]
  FPE_LOCUS22863 [CAI9775433.1]
  FPE_LOCUS25972 [CAI9778542.1]
  FPE_LOCUS26150 [CAI9778720.1]
  FPE_LOCUS21975 [CAI9774545.1]
  FPE_LOCUS28791 [CAI9781361.1]
  FPE_LOCUS30213 (fragment) [CAI9782783.1]
  FPE_LOCUS17537 [CAI9770426.1]
  FPE_LOCUS17061 (fragment) [CAI9769229.1]
  FPE_LOCUS28792 [CAI9781362.1]
  FPE_LOCUS28793 [CAI9781363.1]
  FPE_LOCUS28796 (fragment) [CAI9781366.1]
  FPE_LOCUS17727 [CAI9770094.1]
  FPE_LOCUS28794 (fragment) [CAI9781364.1]
GH3+GH3
  FPE_LOCUS12784 (fragment) [CAI9765354.1]
GH5
  FPE_LOCUS12452 (fragment) [CAI9765022.1]
  FPE_LOCUS9343 [CAI9761913.1]
  FPE_LOCUS11168 [CAI9763738.1]
  FPE_LOCUS11626 (fragment) [CAI9764196.1]
  FPE_LOCUS1617 [CAI9754186.1]
  FPE_LOCUS2525 [CAI9755094.1]
  FPE_LOCUS622 [CAI9753191.1]
  FPE_LOCUS33012 [CAI9785582.1]
  FPE_LOCUS32070 (fragment) [CAI9784640.1]
  FPE_LOCUS2316 [CAI9754885.1]
  FPE_LOCUS33190 (fragment) [CAI9785760.1]
  FPE_LOCUS35057 [CAI9787627.1]
  FPE_LOCUS4708 [CAI9757278.1]
  FPE_LOCUS2912 [CAI9755481.1]
  FPE_LOCUS15334 [CAI9767904.1]
  FPE_LOCUS19987 [CAI9772557.1]
  FPE_LOCUS24820 (fragment) [CAI9777390.1]
  FPE_LOCUS24821 (fragment) [CAI9777391.1]
  FPE_LOCUS24822 (fragment) [CAI9777392.1]
  FPE_LOCUS24823 (fragment) [CAI9777393.1]
  FPE_LOCUS31847 [CAI9784417.1]
  FPE_LOCUS28501 [CAI9781071.1]
GH5+GH5
  FPE_LOCUS22779 (fragment) [CAI9775349.1]
GH9
  FPE_LOCUS11215 [CAI9763785.1]
  FPE_LOCUS11795 (fragment) [CAI9764365.1]
  FPE_LOCUS12911 [CAI9765481.1]
  FPE_LOCUS11401 [CAI9763971.1]
  FPE_LOCUS12684 [CAI9765254.1]
  FPE_LOCUS35241 [CAI9787811.1]
  FPE_LOCUS1658 [CAI9754227.1]
  FPE_LOCUS824 [CAI9753393.1]
  FPE_LOCUS2470 [CAI9755039.1]
  FPE_LOCUS1700 [CAI9754269.1]
  FPE_LOCUS32381 [CAI9784951.1]
  FPE_LOCUS33819 [CAI9786389.1]
  FPE_LOCUS3408 (fragment) [CAI9755978.1]
  FPE_LOCUS6751 [CAI9759321.1]
  FPE_LOCUS18586 (fragment) [CAI9771156.1]
  FPE_LOCUS20856 [CAI9773426.1]
  FPE_LOCUS19834 [CAI9772404.1]
  FPE_LOCUS15266 [CAI9767836.1]
  FPE_LOCUS21732 [CAI9774302.1]
  FPE_LOCUS22343 [CAI9774913.1]
  FPE_LOCUS25469 (fragment) [CAI9778039.1]
  FPE_LOCUS22412 [CAI9774982.1]
  FPE_LOCUS24715 (fragment) [CAI9777285.1]
  FPE_LOCUS22342 [CAI9774912.1]
  FPE_LOCUS23191 [CAI9775761.1]
  FPE_LOCUS25315 (fragment) [CAI9777885.1]
  FPE_LOCUS17223 [CAI9769067.1]
  FPE_LOCUS17829 [CAI9770196.1]
  FPE_LOCUS17030 (fragment) [CAI9769260.1]
  FPE_LOCUS17029 (fragment) [CAI9769261.1]
  FPE_LOCUS17028 (fragment) [CAI9769262.1]
GH9+CBM49
  FPE_LOCUS10007 [CAI9762577.1]
  FPE_LOCUS6783 [CAI9759353.1]
  FPE_LOCUS19224 [CAI9771794.1]
  FPE_LOCUS14755 (fragment) [CAI9767325.1]
  FPE_LOCUS21192 [CAI9773762.1]
  FPE_LOCUS20086 [CAI9772656.1]
  FPE_LOCUS30357 (fragment) [CAI9782927.1]
GH10
  FPE_LOCUS12876 (fragment) [CAI9765446.1]
  FPE_LOCUS506 (fragment) [CAI9753075.1]
GH10+CBM22+GH10
  FPE_LOCUS16292 (fragment) [CAI9769998.1]
GH10+GH10
  FPE_LOCUS16478 [CAI9769812.1]
GH13
  FPE_LOCUS11072 [CAI9763642.1]
  FPE_LOCUS9212 (fragment) [CAI9761782.1]
  FPE_LOCUS964 (fragment) [CAI9753533.1]
  FPE_LOCUS793 (fragment) [CAI9753362.1]
  FPE_LOCUS5452 (fragment) [CAI9758022.1]
  FPE_LOCUS5261 (fragment) [CAI9757831.1]
  FPE_LOCUS6124 [CAI9758694.1]
  FPE_LOCUS20858 [CAI9773428.1]
  FPE_LOCUS25205 [CAI9777775.1]
GH13+CBM48+GH13
  FPE_LOCUS963 (fragment) [CAI9753532.1]
GH14
  FPE_LOCUS10187 [CAI9762757.1]
  FPE_LOCUS2971 [CAI9755540.1]
  FPE_LOCUS7390 [CAI9759960.1]
  FPE_LOCUS6917 [CAI9759487.1]
  FPE_LOCUS7391 (fragment) [CAI9759961.1]
  FPE_LOCUS19030 [CAI9771600.1]
  FPE_LOCUS20069 [CAI9772639.1]
  FPE_LOCUS20147 [CAI9772717.1]
  FPE_LOCUS18469 [CAI9771039.1]
  FPE_LOCUS19884 (fragment) [CAI9772454.1]
  FPE_LOCUS20148 (fragment) [CAI9772718.1]
  FPE_LOCUS23696 [CAI9776266.1]
  FPE_LOCUS24637 (fragment) [CAI9777207.1]
  FPE_LOCUS24374 [CAI9776944.1]
  FPE_LOCUS23021 (fragment) [CAI9775591.1]
  FPE_LOCUS24286 [CAI9776856.1]
  FPE_LOCUS17846 [CAI9770213.1]
  FPE_LOCUS17845 [CAI9770212.1]
GH16
  FPE_LOCUS13972 [CAI9766542.1]
  FPE_LOCUS9520 (fragment) [CAI9762090.1]
  FPE_LOCUS10246 [CAI9762816.1]
  FPE_LOCUS13971 (fragment) [CAI9766541.1]
  FPE_LOCUS11007 [CAI9763577.1]
  FPE_LOCUS12142 [CAI9764712.1]
  FPE_LOCUS13973 [CAI9766543.1]
  FPE_LOCUS31971 (fragment) [CAI9784541.1]
  FPE_LOCUS34879 [CAI9787449.1]
  FPE_LOCUS33688 [CAI9786258.1]
  FPE_LOCUS32461 [CAI9785031.1]
  FPE_LOCUS34878 (fragment) [CAI9787448.1]
  FPE_LOCUS35312 [CAI9787882.1]
  FPE_LOCUS2548 [CAI9755117.1]
  FPE_LOCUS2189 [CAI9754758.1]
  FPE_LOCUS32600 [CAI9785170.1]
  FPE_LOCUS32190 [CAI9784760.1]
  FPE_LOCUS32191 [CAI9784761.1]
  FPE_LOCUS4617 [CAI9757187.1]
  FPE_LOCUS7703 [CAI9760273.1]
  FPE_LOCUS4619 (fragment) [CAI9757189.1]
  FPE_LOCUS8094 [CAI9760664.1]
  FPE_LOCUS3701 [CAI9756271.1]
  FPE_LOCUS4620 [CAI9757190.1]
  FPE_LOCUS5886 [CAI9758456.1]
  FPE_LOCUS2752 [CAI9755321.1]
  FPE_LOCUS5213 (fragment) [CAI9757783.1]
  FPE_LOCUS4615 [CAI9757185.1]
  FPE_LOCUS4616 (fragment) [CAI9757186.1]
  FPE_LOCUS15907 [CAI9768477.1]
  FPE_LOCUS15973 [CAI9768543.1]
  FPE_LOCUS16117 [CAI9768687.1]
  FPE_LOCUS25145 [CAI9777715.1]
  FPE_LOCUS22021 [CAI9774591.1]
  FPE_LOCUS22111 [CAI9774681.1]
  FPE_LOCUS24438 [CAI9777008.1]
  FPE_LOCUS30390 [CAI9782960.1]
  FPE_LOCUS31780 [CAI9784350.1]
  FPE_LOCUS30589 [CAI9783159.1]
  FPE_LOCUS31781 [CAI9784351.1]
  FPE_LOCUS30826 [CAI9783396.1]
  FPE_LOCUS31779 [CAI9784349.1]
  FPE_LOCUS31090 [CAI9783569.1]
  FPE_LOCUS16892 [CAI9769398.1]
  FPE_LOCUS29257 [CAI9781827.1]
  FPE_LOCUS30393 (fragment) [CAI9782963.1]
  FPE_LOCUS28914 [CAI9781484.1]
  FPE_LOCUS31782 (fragment) [CAI9784352.1]
  FPE_LOCUS27886 [CAI9780456.1]
  FPE_LOCUS30392 [CAI9782962.1]
  FPE_LOCUS29689 [CAI9782259.1]
  FPE_LOCUS30391 [CAI9782961.1]
GH17
  FPE_LOCUS12718 (fragment) [CAI9765288.1]
  FPE_LOCUS8602 (fragment) [CAI9761172.1]
  FPE_LOCUS12160 [CAI9764730.1]
  FPE_LOCUS8549 (fragment) [CAI9761119.1]
  FPE_LOCUS34955 [CAI9787525.1]
  FPE_LOCUS2630 [CAI9755199.1]
  FPE_LOCUS35429 [CAI9787999.1]
  FPE_LOCUS7517 [CAI9760087.1]
  FPE_LOCUS6742 [CAI9759312.1]
  FPE_LOCUS6377 [CAI9758947.1]
  FPE_LOCUS21557 [CAI9774127.1]
  FPE_LOCUS15368 (fragment) [CAI9767938.1]
  FPE_LOCUS15369 [CAI9767939.1]
  FPE_LOCUS16008 [CAI9768578.1]
  FPE_LOCUS15002 (fragment) [CAI9767572.1]
  FPE_LOCUS21432 [CAI9774002.1]
  FPE_LOCUS21084 [CAI9773654.1]
  FPE_LOCUS24430 (fragment) [CAI9777000.1]
  FPE_LOCUS25759 [CAI9778329.1]
  FPE_LOCUS22303 [CAI9774873.1]
  FPE_LOCUS21993 [CAI9774563.1]
  FPE_LOCUS30971 [CAI9783450.1]
  FPE_LOCUS28859 [CAI9781429.1]
  FPE_LOCUS29900 [CAI9782470.1]
  FPE_LOCUS17102 [CAI9769188.1]
  FPE_LOCUS30247 [CAI9782817.1]
  FPE_LOCUS16829 [CAI9769461.1]
  FPE_LOCUS29585 [CAI9782155.1]
  FPE_LOCUS30842 (fragment) [CAI9783412.1]
  FPE_LOCUS16830 [CAI9769460.1]
GH17+CBM43
  FPE_LOCUS13464 [CAI9766034.1]
  FPE_LOCUS8775 [CAI9761345.1]
  FPE_LOCUS13991 [CAI9766561.1]
  FPE_LOCUS11147 [CAI9763717.1]
  FPE_LOCUS13944 [CAI9766514.1]
  FPE_LOCUS8401 [CAI9760971.1]
  FPE_LOCUS10243 [CAI9762813.1]
  FPE_LOCUS34540 [CAI9787110.1]
  FPE_LOCUS662 [CAI9753231.1]
  FPE_LOCUS543 [CAI9753112.1]
  FPE_LOCUS1892 [CAI9754461.1]
  FPE_LOCUS33785 [CAI9786355.1]
  FPE_LOCUS544 [CAI9753113.1]
  FPE_LOCUS5707 [CAI9758277.1]
  FPE_LOCUS5585 [CAI9758155.1]
  FPE_LOCUS4124 (fragment) [CAI9756694.1]
  FPE_LOCUS3237 [CAI9755806.1]
  FPE_LOCUS5708 [CAI9758278.1]
  FPE_LOCUS4048 [CAI9756618.1]
  FPE_LOCUS5711 [CAI9758281.1]
  FPE_LOCUS2671 [CAI9755240.1]
  FPE_LOCUS7831 [CAI9760401.1]
  FPE_LOCUS20323 [CAI9772893.1]
  FPE_LOCUS14427 [CAI9766997.1]
  FPE_LOCUS15734 [CAI9768304.1]
  FPE_LOCUS20623 [CAI9773193.1]
  FPE_LOCUS19091 [CAI9771661.1]
  FPE_LOCUS20840 [CAI9773410.1]
  FPE_LOCUS16080 [CAI9768650.1]
  FPE_LOCUS23078 [CAI9775648.1]
  FPE_LOCUS21866 [CAI9774436.1]
  FPE_LOCUS22106 [CAI9774676.1]
  FPE_LOCUS22559 [CAI9775129.1]
  FPE_LOCUS26035 [CAI9778605.1]
  FPE_LOCUS27336 [CAI9779906.1]
  FPE_LOCUS26104 [CAI9778674.1]
  FPE_LOCUS22334 [CAI9774904.1]
  FPE_LOCUS29354 (fragment) [CAI9781924.1]
  FPE_LOCUS30846 [CAI9783416.1]
  FPE_LOCUS30146 [CAI9782716.1]
  FPE_LOCUS31349 [CAI9783919.1]
  FPE_LOCUS30840 [CAI9783410.1]
  FPE_LOCUS16407 [CAI9769883.1]
  FPE_LOCUS29353 [CAI9781923.1]
  FPE_LOCUS28381 [CAI9780951.1]
GH17+CBM43+CBM43+CBM43+CBM43+CBM43
  FPE_LOCUS7832 [CAI9760402.1]
GH18
  FPE_LOCUS14082 [CAI9766652.1]
  FPE_LOCUS11607 (fragment) [CAI9764177.1]
  FPE_LOCUS14084 (fragment) [CAI9766654.1]
  FPE_LOCUS9397 (fragment) [CAI9761967.1]
  FPE_LOCUS9886 [CAI9762456.1]
  FPE_LOCUS11603 (fragment) [CAI9764173.1]
  FPE_LOCUS9887 [CAI9762457.1]
  FPE_LOCUS11606 [CAI9764176.1]
  FPE_LOCUS33399 (fragment) [CAI9785969.1]
  FPE_LOCUS34835 [CAI9787405.1]
  FPE_LOCUS8020 [CAI9760590.1]
  FPE_LOCUS6623 [CAI9759193.1]
  FPE_LOCUS21582 [CAI9774152.1]
  FPE_LOCUS18817 (fragment) [CAI9771387.1]
  FPE_LOCUS21584 [CAI9774154.1]
  FPE_LOCUS21583 [CAI9774153.1]
  FPE_LOCUS26217 (fragment) [CAI9778787.1]
  FPE_LOCUS17421 (fragment) [CAI9768869.1]
  FPE_LOCUS30515 [CAI9783085.1]
  FPE_LOCUS17422 [CAI9768868.1]
  FPE_LOCUS30514 (fragment) [CAI9783084.1]
  FPE_LOCUS17424 (fragment) [CAI9768866.1]
  FPE_LOCUS30511 [CAI9783081.1]
  FPE_LOCUS30516 [CAI9783086.1]
  FPE_LOCUS30513 (fragment) [CAI9783083.1]
  FPE_LOCUS28963 [CAI9781533.1]
GH19
  FPE_LOCUS9097 [CAI9761667.1]
  FPE_LOCUS9079 (fragment) [CAI9761649.1]
  FPE_LOCUS9078 (fragment) [CAI9761648.1]
  FPE_LOCUS23827 [CAI9776397.1]
  FPE_LOCUS26544 [CAI9779114.1]
  FPE_LOCUS26545 (fragment) [CAI9779115.1]
  FPE_LOCUS25638 [CAI9778208.1]
  FPE_LOCUS26126 (fragment) [CAI9778696.1]
  FPE_LOCUS26543 (fragment) [CAI9779113.1]
  FPE_LOCUS28515 [CAI9781085.1]
GH19+CBM18+GH19
  FPE_LOCUS18304 (fragment) [CAI9770874.1]
GH19+GH19+GH19
  FPE_LOCUS26127 (fragment) [CAI9778697.1]
GH20
  FPE_LOCUS12075 [CAI9764645.1]
  FPE_LOCUS33505 [CAI9786075.1]
  FPE_LOCUS14997 (fragment) [CAI9767567.1]
  FPE_LOCUS19832 [CAI9772402.1]
  FPE_LOCUS16885 (fragment) [CAI9769405.1]
  FPE_LOCUS29084 (fragment) [CAI9781654.1]
GH27
  FPE_LOCUS3749 [CAI9756319.1]
  FPE_LOCUS15696 [CAI9768266.1]
  FPE_LOCUS15887 (fragment) [CAI9768457.1]
  FPE_LOCUS15006 [CAI9767576.1]
  FPE_LOCUS19601 [CAI9772171.1]
  FPE_LOCUS22148 [CAI9774718.1]
  FPE_LOCUS22361 [CAI9774931.1]
GH28
  FPE_LOCUS10364 (fragment) [CAI9762934.1]
  FPE_LOCUS9108 (fragment) [CAI9761678.1]
  FPE_LOCUS10047 [CAI9762617.1]
  FPE_LOCUS8907 [CAI9761477.1]
  FPE_LOCUS13995 [CAI9766565.1]
  FPE_LOCUS10003 [CAI9762573.1]
  FPE_LOCUS8911 [CAI9761481.1]
  FPE_LOCUS10362 (fragment) [CAI9762932.1]
  FPE_LOCUS13092 [CAI9765662.1]
  FPE_LOCUS11532 [CAI9764102.1]
  FPE_LOCUS8584 (fragment) [CAI9761154.1]
  FPE_LOCUS10363 (fragment) [CAI9762933.1]
  FPE_LOCUS2359 (fragment) [CAI9754928.1]
  FPE_LOCUS34426 (fragment) [CAI9786996.1]
  FPE_LOCUS32586 [CAI9785156.1]
  FPE_LOCUS1070 (fragment) [CAI9753639.1]
  FPE_LOCUS35102 (fragment) [CAI9787672.1]
  FPE_LOCUS1071 (fragment) [CAI9753640.1]
  FPE_LOCUS2261 [CAI9754830.1]
  FPE_LOCUS32580 [CAI9785150.1]
  FPE_LOCUS1595 [CAI9754164.1]
  FPE_LOCUS33023 (fragment) [CAI9785593.1]
  FPE_LOCUS494 [CAI9753063.1]
  FPE_LOCUS1925 [CAI9754494.1]
  FPE_LOCUS1410 (fragment) [CAI9753979.1]
  FPE_LOCUS1069 [CAI9753638.1]
  FPE_LOCUS4610 [CAI9757180.1]
  FPE_LOCUS4827 [CAI9757397.1]
  FPE_LOCUS7938 [CAI9760508.1]
  FPE_LOCUS7967 (fragment) [CAI9760537.1]
  FPE_LOCUS7939 [CAI9760509.1]
  FPE_LOCUS3718 [CAI9756288.1]
  FPE_LOCUS19221 [CAI9771791.1]
  FPE_LOCUS18759 (fragment) [CAI9771329.1]
  FPE_LOCUS19366 [CAI9771936.1]
  FPE_LOCUS14741 (fragment) [CAI9767311.1]
  FPE_LOCUS18568 [CAI9771138.1]
  FPE_LOCUS14740 [CAI9767310.1]
  FPE_LOCUS24516 (fragment) [CAI9777086.1]
  FPE_LOCUS27143 [CAI9779713.1]
  FPE_LOCUS26906 (fragment) [CAI9779476.1]
  FPE_LOCUS24517 (fragment) [CAI9777087.1]
  FPE_LOCUS24513 (fragment) [CAI9777083.1]
  FPE_LOCUS26786 [CAI9779356.1]
  FPE_LOCUS24512 (fragment) [CAI9777082.1]
  FPE_LOCUS24514 (fragment) [CAI9777084.1]
  FPE_LOCUS23791 (fragment) [CAI9776361.1]
  FPE_LOCUS25603 [CAI9778173.1]
  FPE_LOCUS23792 [CAI9776362.1]
  FPE_LOCUS26885 (fragment) [CAI9779455.1]
  FPE_LOCUS24509 (fragment) [CAI9777079.1]
  FPE_LOCUS25899 [CAI9778469.1]
  FPE_LOCUS29916 [CAI9782486.1]
  FPE_LOCUS28520 [CAI9781090.1]
  FPE_LOCUS31172 (fragment) [CAI9783651.1]
  FPE_LOCUS29101 (fragment) [CAI9781671.1]
  FPE_LOCUS28969 [CAI9781539.1]
  FPE_LOCUS29102 (fragment) [CAI9781672.1]
  FPE_LOCUS16837 [CAI9769453.1]
  FPE_LOCUS28481 [CAI9781051.1]
  FPE_LOCUS16970 [CAI9769320.1]
  FPE_LOCUS28523 [CAI9781093.1]
  FPE_LOCUS27805 [CAI9780375.1]
GH28+GH28
  FPE_LOCUS24510 (fragment) [CAI9777080.1]
GH29
  FPE_LOCUS10659 (fragment) [CAI9763229.1]
  FPE_LOCUS19292 [CAI9771862.1]
  FPE_LOCUS28917 (fragment) [CAI9781487.1]
GH31
  FPE_LOCUS467 [CAI9753036.1]
  FPE_LOCUS35451 [CAI9788021.1]
  FPE_LOCUS32804 [CAI9785374.1]
  FPE_LOCUS34750 [CAI9787320.1]
  FPE_LOCUS3508 [CAI9756078.1]
  FPE_LOCUS7470 [CAI9760040.1]
  FPE_LOCUS19068 (fragment) [CAI9771638.1]
  FPE_LOCUS18266 (fragment) [CAI9770836.1]
  FPE_LOCUS19072 (fragment) [CAI9771642.1]
  FPE_LOCUS19074 [CAI9771644.1]
  FPE_LOCUS23063 (fragment) [CAI9775633.1]
  FPE_LOCUS30288 (fragment) [CAI9782858.1]
  FPE_LOCUS29644 [CAI9782214.1]
  FPE_LOCUS30289 (fragment) [CAI9782859.1]
  FPE_LOCUS30293 (fragment) [CAI9782863.1]
  FPE_LOCUS30287 (fragment) [CAI9782857.1]
GH31+GH31
  FPE_LOCUS19071 (fragment) [CAI9771641.1]
GH32
  FPE_LOCUS9784 [CAI9762354.1]
  FPE_LOCUS8279 [CAI9760849.1]
  FPE_LOCUS7043 (fragment) [CAI9759613.1]
  FPE_LOCUS7035 (fragment) [CAI9759605.1]
  FPE_LOCUS18966 [CAI9771536.1]
  FPE_LOCUS20997 (fragment) [CAI9773567.1]
  FPE_LOCUS19266 [CAI9771836.1]
  FPE_LOCUS26353 [CAI9778923.1]
  FPE_LOCUS27968 [CAI9780538.1]
GH33
  FPE_LOCUS8494 [CAI9761064.1]
GH35
  FPE_LOCUS11444 [CAI9764014.1]
  FPE_LOCUS8540 (fragment) [CAI9761110.1]
  FPE_LOCUS8450 (fragment) [CAI9761020.1]
  FPE_LOCUS1638 [CAI9754207.1]
  FPE_LOCUS845 [CAI9753414.1]
  FPE_LOCUS1195 [CAI9753764.1]
  FPE_LOCUS5097 [CAI9757667.1]
  FPE_LOCUS5104 [CAI9757674.1]
  FPE_LOCUS8069 [CAI9760639.1]
  FPE_LOCUS18252 [CAI9770822.1]
  FPE_LOCUS21006 [CAI9773576.1]
  FPE_LOCUS24419 [CAI9776989.1]
  FPE_LOCUS30136 [CAI9782706.1]
  FPE_LOCUS30095 [CAI9782665.1]
  FPE_LOCUS16429 [CAI9769861.1]
  FPE_LOCUS17259 [CAI9769031.1]
  FPE_LOCUS31286 [CAI9783856.1]
GH36
  FPE_LOCUS13211 (fragment) [CAI9765781.1]
  FPE_LOCUS13094 [CAI9765664.1]
  FPE_LOCUS8583 [CAI9761153.1]
  FPE_LOCUS2250 [CAI9754819.1]
  FPE_LOCUS33003 [CAI9785573.1]
  FPE_LOCUS35255 (fragment) [CAI9787825.1]
  FPE_LOCUS2128 [CAI9754697.1]
  FPE_LOCUS58 [CAI9752627.1]
  FPE_LOCUS34808 (fragment) [CAI9787378.1]
  FPE_LOCUS34759 [CAI9787329.1]
  FPE_LOCUS35258 [CAI9787828.1]
  FPE_LOCUS35257 (fragment) [CAI9787827.1]
  FPE_LOCUS7782 [CAI9760352.1]
  FPE_LOCUS6366 [CAI9758936.1]
  FPE_LOCUS6005 [CAI9758575.1]
  FPE_LOCUS14168 [CAI9766738.1]
  FPE_LOCUS14777 [CAI9767347.1]
  FPE_LOCUS21236 [CAI9773806.1]
  FPE_LOCUS25829 (fragment) [CAI9778399.1]
  FPE_LOCUS27119 [CAI9779689.1]
  FPE_LOCUS28486 (fragment) [CAI9781056.1]
  FPE_LOCUS30227 [CAI9782797.1]
  FPE_LOCUS28487 (fragment) [CAI9781057.1]
  FPE_LOCUS29875 [CAI9782445.1]
  FPE_LOCUS28485 (fragment) [CAI9781055.1]
GH36+GH36
  FPE_LOCUS18535 (fragment) [CAI9771105.1]
GH37
  FPE_LOCUS20065 (fragment) [CAI9772635.1]
  FPE_LOCUS20063 [CAI9772633.1]
GH38
  FPE_LOCUS10532 [CAI9763102.1]
  FPE_LOCUS1673 [CAI9754242.1]
  FPE_LOCUS2656 [CAI9755225.1]
  FPE_LOCUS5235 [CAI9757805.1]
  FPE_LOCUS24791 [CAI9777361.1]
  FPE_LOCUS27479 [CAI9780049.1]
GH43
  FPE_LOCUS10802 [CAI9763372.1]
  FPE_LOCUS14297 [CAI9766867.1]
  FPE_LOCUS24947 [CAI9777517.1]
  FPE_LOCUS27296 [CAI9779866.1]
GH47
  FPE_LOCUS1253 [CAI9753822.1]
  FPE_LOCUS35427 [CAI9787997.1]
  FPE_LOCUS4906 [CAI9757476.1]
  FPE_LOCUS5015 [CAI9757585.1]
  FPE_LOCUS18716 [CAI9771286.1]
GH51
  FPE_LOCUS8642 [CAI9761212.1]
  FPE_LOCUS8643 [CAI9761213.1]
  FPE_LOCUS30328 [CAI9782898.1]
GH63
  FPE_LOCUS32515 [CAI9785085.1]
  FPE_LOCUS3788 (fragment) [CAI9756358.1]
GH77
  FPE_LOCUS30318 [CAI9782888.1]
  FPE_LOCUS30320 (fragment) [CAI9782890.1]
GH77+GH77
  FPE_LOCUS557 (fragment) [CAI9753126.1]
GH79
  FPE_LOCUS13215 [CAI9765785.1]
  FPE_LOCUS1518 [CAI9754087.1]
  FPE_LOCUS32705 [CAI9785275.1]
  FPE_LOCUS32367 [CAI9784937.1]
  FPE_LOCUS15115 [CAI9767685.1]
GH81
  FPE_LOCUS14235 [CAI9766805.1]
  FPE_LOCUS28150 [CAI9780720.1]
GH85
  FPE_LOCUS15712 (fragment) [CAI9768282.1]
GH89
  FPE_LOCUS1340 [CAI9753909.1]
  FPE_LOCUS16559 [CAI9769731.1]
GH95
  FPE_LOCUS13023 [CAI9765593.1]
  FPE_LOCUS20804 (fragment) [CAI9773374.1]
GH100
  FPE_LOCUS11221 [CAI9763791.1]
  FPE_LOCUS11567 [CAI9764137.1]
  FPE_LOCUS7238 (fragment) [CAI9759808.1]
  FPE_LOCUS33822 [CAI9786392.1]
  FPE_LOCUS34108 [CAI9786678.1]
  FPE_LOCUS7237 (fragment) [CAI9759807.1]
  FPE_LOCUS25320 [CAI9777890.1]
  FPE_LOCUS16965 [CAI9769325.1]
  FPE_LOCUS28872 [CAI9781442.1]
  FPE_LOCUS29402 [CAI9781972.1]
GH116
  FPE_LOCUS9065 (fragment) [CAI9761635.1]
  FPE_LOCUS9063 (fragment) [CAI9761633.1]
  FPE_LOCUS25682 [CAI9778252.1]
  FPE_LOCUS17789 [CAI9770156.1]
GH123
  FPE_LOCUS859 [CAI9753428.1]
GH146
  FPE_LOCUS8800 [CAI9761370.1]
  FPE_LOCUS17994 [CAI9770564.1]
  FPE_LOCUS26007 [CAI9778577.1]
GH152
  FPE_LOCUS12387 [CAI9764957.1]
  FPE_LOCUS11768 [CAI9764338.1]
  FPE_LOCUS13069 (fragment) [CAI9765639.1]
  FPE_LOCUS11126 [CAI9763696.1]
  FPE_LOCUS31980 (fragment) [CAI9784550.1]
  FPE_LOCUS34456 [CAI9787026.1]
  FPE_LOCUS31970 [CAI9784540.1]
  FPE_LOCUS31979 (fragment) [CAI9784549.1]
  FPE_LOCUS31985 [CAI9784555.1]
  FPE_LOCUS814 [CAI9753383.1]
  FPE_LOCUS31982 [CAI9784552.1]
  FPE_LOCUS107 (fragment) [CAI9752676.1]
  FPE_LOCUS31978 [CAI9784548.1]
  FPE_LOCUS31977 [CAI9784547.1]
  FPE_LOCUS31976 [CAI9784546.1]
  FPE_LOCUS1782 [CAI9754351.1]
  FPE_LOCUS31983 [CAI9784553.1]
  FPE_LOCUS8205 [CAI9760775.1]
  FPE_LOCUS6835 [CAI9759405.1]
  FPE_LOCUS6834 [CAI9759404.1]
  FPE_LOCUS3339 [CAI9755909.1]
  FPE_LOCUS33962 [CAI9786532.1]
  FPE_LOCUS2860 [CAI9755429.1]
  FPE_LOCUS5422 [CAI9757992.1]
  FPE_LOCUS6064 [CAI9758634.1]
  FPE_LOCUS15783 [CAI9768353.1]
  FPE_LOCUS19389 (fragment) [CAI9771959.1]
  FPE_LOCUS20141 [CAI9772711.1]
  FPE_LOCUS20138 [CAI9772708.1]
  FPE_LOCUS15569 [CAI9768139.1]
  FPE_LOCUS18875 [CAI9771445.1]
  FPE_LOCUS15196 [CAI9767766.1]
  FPE_LOCUS22901 (fragment) [CAI9775471.1]
  FPE_LOCUS25328 [CAI9777898.1]
  FPE_LOCUS27493 [CAI9780063.1]
  FPE_LOCUS16595 [CAI9769695.1]
  FPE_LOCUS16596 (fragment) [CAI9769694.1]
  FPE_LOCUS17750 [CAI9770117.1]
  FPE_LOCUS30700 [CAI9783270.1]
  FPE_LOCUS17251 [CAI9769039.1]
  FPE_LOCUS29418 [CAI9781988.1]